TRNA-queuosine biosynthesis in Limnobaculum parvum

Class: tRNA modification. Proteins placed by automatic annotation (unreviewed entries).

Member: preQ1 synthase (EC 1.7.1.13). Genes: queF (HYN51_13520, A0A2Y9U1K2)
  7-aminomethyl-7-carbaguanine + 2 NADP(+) = 7-cyano-7-carbaguanine + 2 NADPH + 3 H(+) [RHEA:13409]
Member: tRNA-guanosine(34) preQ1 transglycosylase (EC 2.4.2.29). Genes: tgt (HYN51_15030, A0A2Y9U0Z0)
  7-aminomethyl-7-carbaguanine + guanosine(34) in tRNA = 7-aminomethyl-7-carbaguanosine(34) in tRNA + guanine [RHEA:24104]
Member: S-adenosylmethionine:tRNA ribosyltransferase-isomerase (EC 2.4.99.17). Genes: queA (HYN51_15025, A0A2Y9U1B2)
  7-aminomethyl-7-carbaguanosine(34) in tRNA + S-adenosyl-L-methionine = epoxyqueuosine(34) in tRNA + adenine + L-methionine + 2 H(+) [RHEA:32155]
Member: epoxyqueuosine reductase (EC 1.17.99.6). Genes: queG (HYN51_11870, A0A2Y9U0N2)
  epoxyqueuosine(34) in tRNA + AH2 = queuosine(34) in tRNA + A + H2O [RHEA:32159]
